Organism: Amborella trichopoda
Source: MapMan bin assignment (PLAZA 5.0)

Nuclear-encoded organellar (2):
ATR0739G192, ATR0691G213

Plastid-encoded (PEP) complex (26):
ATR0686G112, ATR0618G224, ATR0787G153, ATR0187G001, ATR0060G001, ATR0829G088, ATR0680G162, ATR0559G062, ATR1149G127, ATR0763G186, ATR0782G243, ATR1149G058, ATR0598G078, ATR0681G229, ATR0730G104, ATR0665G402, ATR0767G192, ATR0686G167, ATR0580G332, ATR0827G181, ATR0829G043, ATR0568G086, ATR1098G083, ATR0736G155, ATR1155G022,
ATR0807G208

MapMan bin: RNA biosynthesis > organelle machinery > RNA polymerase activities
Identifier: 15.6.1
Parent bin: RNA biosynthesis > organelle machinery
Child terms with annotated genes: RNA biosynthesis > organelle machinery > RNA polymerase activities > nuclear-encoded organellar RNA polymerase (NEP) (2); RNA biosynthesis > organelle machinery > RNA polymerase activities > plastid-encoded RNA polymerase (PEP) complex (26)
